Organism: Elaeis guineensis
Source: MapMan bin assignment (PLAZA 5.0)

Genes assigned to this bin (202):
p5.00_sc00034_p0134, p5.00_sc00020_p0176, p5.00_sc00019_p0207, p5.00_sc00001_p0765, p5.00_sc00127_p0065, p5.00_sc00038_p0181, p5.00_sc00001_p0802, p5.00_sc00042_p0026, p5.00_sc00002_p0452, p5.00_sc06587_p0001, p5.00_sc00701_p0001, p5.00_sc00063_p0046, p5.00_sc00049_p0128, p5.00_sc00018_p0152, p5.00_sc00042_p0104, p5.00_sc00002_p0453, p5.00_sc00003_p0175, p5.00_sc00047_p0002, p5.00_sc02587_p0002, p5.00_sc00005_p0217, p5.00_sc00083_p0003, p5.00_sc00099_p0004, p5.00_sc00001_p0326, p5.00_sc00033_p0225, p5.00_sc00094_p0023,
p5.00_sc00019_p0043, p5.00_sc00036_p0184, p5.00_sc00031_p0112, p5.00_sc00123_p0047, p5.00_sc00069_p0118, p5.00_sc00246_p0023, p5.00_sc00364_p0004, p5.00_sc00189_p0010, p5.00_sc00228_p0021, p5.00_sc00080_p0108, p5.00_sc00028_p0066, p5.00_sc00122_p0053, p5.00_sc00001_p0558, p5.00_sc00009_p0171, p5.00_sc00410_p0025, p5.00_sc00163_p0023, p5.00_sc00033_p0189, p5.00_sc00050_p0144, p5.00_sc00085_p0053, p5.00_sc00121_p0011, p5.00_sc00101_p0053, p5.00_sc00033_p0188, p5.00_sc00013_p0210, p5.00_sc00063_p0082, p5.00_sc00029_p0043,
p5.00_sc00213_p0018, p5.00_sc00096_p0048, p5.00_sc00001_p0280, p5.00_sc00014_p0125, p5.00_sc00031_p0069, p5.00_sc00065_p0112, p5.00_sc00008_p0233, p5.00_sc00017_p0071, p5.00_sc00001_p0552, p5.00_sc00072_p0036, p5.00_sc00213_p0015, p5.00_sc00312_p0021, p5.00_sc00029_p0044, p5.00_sc00802_p0003, p5.00_sc00125_p0026, p5.00_sc00111_p0014, p5.00_sc00068_p0101, p5.00_sc00035_p0035, p5.00_sc00001_p0878, p5.00_sc00011_p0131, p5.00_sc00403_p0004, p5.00_sc00019_p0039, p5.00_sc00009_p0116, p5.00_sc00082_p0047, p5.00_sc00023_p0054,
p5.00_sc00063_p0006, p5.00_sc00002_p0083, p5.00_sc00629_p0001, p5.00_sc00074_p0042, p5.00_sc00034_p0162, p5.00_sc00010_p0009, p5.00_sc00029_p0040, p5.00_sc00002_p0322, p5.00_sc00013_p0192, p5.00_sc00077_p0080, p5.00_sc00148_p0034, p5.00_sc00002_p0221, p5.00_sc00001_p0058, p5.00_sc00057_p0056, p5.00_sc00036_p0140, p5.00_sc00160_p0005, p5.00_sc00229_p0023, p5.00_sc00002_p0409, p5.00_sc00120_p0001, p5.00_sc00196_p0010, p5.00_sc00031_p0150, p5.00_sc00123_p0009, p5.00_sc00254_p0002, p5.00_sc00029_p0042, p5.00_sc00030_p0091,
p5.00_sc00018_p0133, p5.00_sc00013_p0147, p5.00_sc00029_p0082, p5.00_sc00087_p0064, p5.00_sc27682_p0001, p5.00_sc00004_p0230, p5.00_sc00035_p0041, p5.00_sc00020_p0100, p5.00_sc00174_p0015, p5.00_sc00001_p0942, p5.00_sc00006_p0109, p5.00_sc00208_p0012, p5.00_sc00118_p0001, p5.00_sc17850_p0001, p5.00_sc00017_p0080, p5.00_sc00049_p0031, p5.00_sc00149_p0055, p5.00_sc00001_p0427, p5.00_sc00009_p0215, p5.00_sc00064_p0041, p5.00_sc00003_p0198, p5.00_sc00079_p0020, p5.00_sc00058_p0021, p5.00_sc01898_p0001, p5.00_sc01114_p0001,
p5.00_sc00232_p0015, p5.00_sc00031_p0080, p5.00_sc00203_p0012, p5.00_sc00127_p0054, p5.00_sc00002_p0093, p5.00_sc00017_p0265, p5.00_sc00149_p0002, p5.00_sc00048_p0067, p5.00_sc00060_p0113, p5.00_sc00332_p0010, p5.00_sc00139_p0024, p5.00_sc00022_p0057, p5.00_sc00006_p0059, p5.00_sc00054_p0113, p5.00_sc00265_p0013, p5.00_sc00136_p0033, p5.00_sc00004_p0016, p5.00_sc00044_p0138, p5.00_sc00044_p0044, p5.00_sc00214_p0001, p5.00_sc00008_p0279, p5.00_sc00068_p0076, p5.00_sc00039_p0130, p5.00_sc04317_p0001, p5.00_sc00037_p0154,
p5.00_sc00116_p0079, p5.00_sc00049_p0027, p5.00_sc00011_p0096, p5.00_sc00029_p0045, p5.00_sc00005_p0248, p5.00_sc00076_p0114, p5.00_sc00007_p0243, p5.00_sc00360_p0024, p5.00_sc00020_p0081, p5.00_sc00129_p0028, p5.00_sc00033_p0226, p5.00_sc00057_p0055, p5.00_sc00053_p0063, p5.00_sc00410_p0011, p5.00_sc01919_p0002, p5.00_sc00111_p0036, p5.00_sc00719_p0001, p5.00_sc00027_p0117, p5.00_sc00090_p0051, p5.00_sc00167_p0060, p5.00_sc00054_p0107, p5.00_sc00011_p0098, p5.00_sc01857_p0001, p5.00_sc01142_p0001, p5.00_sc00701_p0002,
p5.00_sc00036_p0155, p5.00_sc00044_p0129, p5.00_sc00051_p0097, p5.00_sc00057_p0068, p5.00_sc00151_p0001, p5.00_sc00332_p0020, p5.00_sc00001_p0224, p5.00_sc00001_p0829, p5.00_sc00103_p0032, p5.00_sc00025_p0111, p5.00_sc00011_p0163, p5.00_sc00014_p0023, p5.00_sc00001_p0167, p5.00_sc00008_p0320, p5.00_sc00079_p0055, p5.00_sc00007_p0242, p5.00_sc00001_p0930, p5.00_sc00135_p0023, p5.00_sc00025_p0112, p5.00_sc00009_p0115, p5.00_sc00048_p0034, p5.00_sc00019_p0095, p5.00_sc00020_p0080, p5.00_sc17644_p0001, p5.00_sc00055_p0001,
p5.00_sc00103_p0050, p5.00_sc00232_p0008

MapMan bin: RNA biosynthesis > transcriptional regulation > transcription factor (bHLH)
Identifier: 15.5.30
Parent bin: RNA biosynthesis > transcriptional regulation
